# Protein biosynthesis > ribosome biogenesis > rRNA biosynthesis > rRNA transcription > rDNA transcriptional regulator (NOF1)

Organism: Actinidia chinensis
Source: MapMan bin assignment (PLAZA 5.0)

Genes assigned to this bin (1):
- Actinidia06357

Identifier: 17.1.1.1.2
Parent bin: Protein biosynthesis > ribosome biogenesis > rRNA biosynthesis > rRNA transcription
